GMP biosynthesis via salvage pathway in Xenorhabdus japonica

Class: Purine metabolism. Proteins placed by automatic annotation (unreviewed entries).

Sub-pathway: GMP from guanine
Step 1 of 1: hypoxanthine phosphoribosyltransferase (EC 2.4.2.8); xanthine phosphoribosyltransferase (EC 2.4.2.22). Genes: gpt (SAMN05421579_11025, A0A1I5A687)
  IMP + diphosphate = hypoxanthine + 5-phospho-alpha-D-ribose 1-diphosphate [RHEA:17973]
  GMP + diphosphate = guanine + 5-phospho-alpha-D-ribose 1-diphosphate [RHEA:25424]
  XMP + diphosphate = xanthine + 5-phospho-alpha-D-ribose 1-diphosphate [RHEA:10800]

Not placed at a step:
Member: inosine kinase (EC 2.7.1.73). Genes: gsk (SAMN05421579_10216, A0A1I4YI62)
  guanosine + ATP = GMP + ADP + H(+) [RHEA:27710]
  inosine + ATP = IMP + ADP + H(+) [RHEA:21140]
